Organism: Halobacillus litoralis. Proteins placed by automatic annotation (unreviewed entries).

Sub-pathway: UDP from UMP (UMPK route)
Step 1 of 1: UMP kinase (EC 2.7.4.22). Genes: pyrH (HLI_01525, A0A410M8F7), pyrH (HLI_05670, A0A410MAL2), pyrH (GLV98_04185, A0A845DZ93), pyrH (GLV98_16510, A0A845EAE0)
  UMP + ATP = UDP + ADP [RHEA:24400]

Sub-pathway: CTP from UDP
Step 2 of 2: CTP synthase (glutamine hydrolyzing) (EC 6.3.4.2). Genes: pyrG (GLV98_08505, A0A845E1M8)
  UTP + L-glutamine + ATP + H2O = CTP + L-glutamate + ADP + phosphate + 2 H(+) [RHEA:26426]
  L-glutamine + H2O = L-glutamate + NH4(+) [RHEA:15889]
  UTP + NH4(+) + ATP = CTP + ADP + phosphate + 2 H(+) [RHEA:16597]

Pathway: CTP biosynthesis via de novo pathway (pyrimidine metabolism) in Halobacillus litoralis.
